Organism: Zoysia japonica ssp. nagirizaki
Source: MapMan bin assignment (PLAZA 5.0)

Scaffold protein (2):
Zjn_sc00005.1.g08250.1.sm.mkhc, Zjn_sc00043.1.g01130.1.am.mkhc

Scaffold protein (1):
Zjn_sc00016.1.g04040.1.am.mkhc

Factor (1):
Zjn_sc00065.1.g02100.1.sm.mkhc

Factor (2):
Zjn_sc00067.1.g02450.1.am.mkhc, Zjn_sc00200.1.g00180.1.sm.mkhc

Chaperone (1):
Zjn_sc00010.1.g04720.1.am.mkhc

MapMan bin: Coenzyme metabolism > iron-sulfur cluster assembly machinery > mitochondrial ISC system > transfer phase
Identifier: 7.11.2.2
Parent bin: Coenzyme metabolism > iron-sulfur cluster assembly machinery > mitochondrial ISC system
Child terms with annotated genes: Coenzyme metabolism > iron-sulfur cluster assembly machinery > mitochondrial ISC system > transfer phase > scaffold protein (ISC-A) (2); Coenzyme metabolism > iron-sulfur cluster assembly machinery > mitochondrial ISC system > transfer phase > scaffold protein (NFU4/5) (1); Coenzyme metabolism > iron-sulfur cluster assembly machinery > mitochondrial ISC system > transfer phase > assembly factor (INDL) (1); Coenzyme metabolism > iron-sulfur cluster assembly machinery > mitochondrial ISC system > transfer phase > assembly factor (IBA57) (2); Coenzyme metabolism > iron-sulfur cluster assembly machinery > mitochondrial ISC system > transfer phase > chaperone (HSCB) (1)
